A KEGG organism pathway
Organism: Xiashengella succiniciproducens (Prokaryotes > Bacteria > Bacteroidota > Xiashengella)
The steps and any description are KEGG's general ones. This genome's genes are matched to them by orthology.

Reaction sequence 1
(1) D-Fructose 6-phosphate <=> D-Mannose 6-phosphate. D-Mannose 6-phosphate <=> D-Fructose 6-phosphate (R00772, EC 5.3.1.8). Catalysed by mannose-6-phosphate isomerase: M9189_02295.
(2) D-Mannose 6-phosphate <=> D-Mannose 1-phosphate (R01818, EC 5.4.2.8). Catalysed by phosphomannomutase: glmM (M9189_03610).
(3) D-Mannose 1-phosphate <=> GDP-mannose. GTP + D-Mannose 1-phosphate <=> Diphosphate + GDP-mannose (R00885, EC 2.7.7.13). Catalysed by mannose-1-phosphate guanylyltransferase: M9189_12390.
(4) GDP-mannose => GDP-4-dehydro-6-deoxy-D-mannose. GDP-mannose <=> GDP-4-dehydro-6-deoxy-D-mannose + H2O (R00888, EC 4.2.1.47). Catalysed by GDPmannose 4,6-dehydratase: gmd (M9189_06840).
(5) GDP-4-dehydro-6-deoxy-D-mannose => GDP-4-amino-4,6-dideoxy-alpha-D-mannose. GDP-4-amino-4,6-dideoxy-alpha-D-mannose + 2-Oxoglutarate <=> GDP-4-dehydro-6-deoxy-D-mannose + L-Glutamate (R10460, EC 2.6.1.102). Catalysed by perosamine synthetase: M9189_10575.

Reaction sequence 2
(1) UDP-glucose => UDP-glucuronate. UDP-glucose + H2O + 2 NAD+ <=> UDP-glucuronate + 2 NADH + 2 H+ (R00286, EC 1.1.1.22). Catalysed by UDPglucose 6-dehydrogenase: M9189_12330.
(2) UDP-glucuronate <=> UDP-D-galacturonate (R01385, EC 5.1.3.6). Catalysed by UDP-glucuronate 4-epimerase: M9189_00605.

Reaction sequence 3 (genes listed for only part of it)
(1) D-Fructose 6-phosphate => D-Glucosamine 6-phosphate. L-Glutamine + D-Fructose 6-phosphate <=> L-Glutamate + D-Glucosamine 6-phosphate (R00768, EC 2.6.1.16). Catalysed by glutamine---fructose-6-phosphate transaminase (isomerizing): glmS (M9189_09115).
(2) D-Glucosamine 6-phosphate <=> alpha-D-Glucosamine 1-phosphate. Reaction R02060. No gene is listed for this step.
(3) alpha-D-Glucosamine 1-phosphate => N-Acetyl-alpha-D-glucosamine 1-phosphate. Reaction R05332. No gene is listed for this step.
(4) N-Acetyl-alpha-D-glucosamine 1-phosphate => UDP-N-acetyl-alpha-D-glucosamine. Reaction R00416. No gene is listed for this step.
(5) UDP-N-acetyl-alpha-D-glucosamine => UDP-N-acetyl-3-(1-carboxyvinyl)-D-glucosamine. Phosphoenolpyruvate + UDP-N-acetyl-alpha-D-glucosamine <=> UDP-N-acetyl-3-(1-carboxyvinyl)-D-glucosamine + Orthophosphate (R00660, EC 2.5.1.7). Catalysed by UDP-N-acetylglucosamine 1-carboxyvinyltransferase: murA (M9189_02330).
(6) UDP-N-acetyl-3-(1-carboxyvinyl)-D-glucosamine => UDP-N-acetylmuramate. UDP-N-acetylmuramate + NAD+ <=> UDP-N-acetyl-3-(1-carboxyvinyl)-D-glucosamine + NADH + H+ (R03191, EC 1.3.1.98). Catalysed by UDP-N-acetylmuramate dehydrogenase: murB (M9189_07530). Alternatively: UDP-N-acetylmuramate + NADP+ <=> UDP-N-acetyl-3-(1-carboxyvinyl)-D-glucosamine + NADPH + H+ (R03192, EC 1.3.1.98). Catalysed by UDP-N-acetylmuramate dehydrogenase: murB.

Reaction sequence 4 (genes listed for only part of it)
(1) alpha-D-Glucose => alpha-D-Glucose 6-phosphate. ATP + alpha-D-Glucose <=> ADP + alpha-D-Glucose 6-phosphate (R01786, EC 2.7.1.2). Catalysed by glucokinase: M9189_05580.
(2) alpha-D-Glucose 6-phosphate <=> D-Glucose 1-phosphate. D-Glucose 1-phosphate <=> alpha-D-Glucose 6-phosphate (R00959, EC 5.4.2.2). Catalysed by phosphoglucomutase: M9189_06630.
(3) D-Glucose 1-phosphate <=> UDP-glucose. Reaction R00289. No gene is listed for this step.

Further reactions
UDP-glucuronate => UDP-D-xylose. UDP-glucuronate <=> UDP-D-xylose + CO2 (R01384, EC 4.1.1.35). Catalysed by UDP-glucuronate decarboxylase: M9189_06650.
alpha-D-Galactose => alpha-D-Galactose 1-phosphate. ATP + alpha-D-Galactose <=> ADP + alpha-D-Galactose 1-phosphate (R01092, EC 2.7.1.6). Catalysed by galactokinase: M9189_06510.
UDP-glucose <=> UDP-alpha-D-galactose (R00291, EC 5.1.3.2). Catalysed by UDP-glucose 4-epimerase: galE (M9189_09105).
D-Glucosamine 6-phosphate => D-Fructose 6-phosphate. D-Glucosamine 6-phosphate + H2O <=> D-Fructose 6-phosphate + Ammonia (R00765, EC 3.5.99.6). Catalysed by glucosamine-6-phosphate deaminase: nagB (M9189_12490).
UDP-N-acetyl-alpha-D-glucosamine <=> UDP-N-acetyl-D-galactosamine (R00418, EC 5.1.3.7). Catalysed by UDP-N-acetylglucosamine/UDP-N-acetyl-alpha-D-glucosaminouronate 4-epimerase: M9189_06835.
UDP-N-acetyl-alpha-D-glucosamine <=> UDP-N-acetyl-D-mannosamine (R00420, EC 5.1.3.14). Catalysed by UDP-N-acetylglucosamine 2-epimerase (non-hydrolysing): wecB (M9189_10485).
Chitobiose => N-Acetyl-D-glucosamine. Chitobiose + H2O <=> 2 N-Acetyl-D-glucosamine (R00022, EC 3.2.1.52). Catalysed by beta-N-acetylhexosaminidase: M9189_08825.
alpha-D-Glucose 6-phosphate <=> beta-D-Fructose 6-phosphate (R02740, EC 5.3.1.9). Catalysed by glucose-6-phosphate isomerase: M9189_01050.
alpha-D-Glucose 6-phosphate <=> D-Fructose 6-phosphate (R13199, EC 5.3.1.9). Catalysed by glucose-6-phosphate isomerase: M9189_01050.
1,4-beta-D-Xylan => D-Xylose. D-Xylose + 1,4-beta-D-Xylan <=> 1,4-beta-D-Xylan + H2O (R01433, EC 3.2.1.37). Catalysed by xylan 1,4-beta-xylosidase: M9189_03935.
Arabinan => L-Arabinose. Arabinan + H2O <=> Arabinan + L-Arabinose (R01762, EC 3.2.1.55). Catalysed by alpha-L-arabinofuranosidase: M9189_04315; arabinoxylan arabinofuranohydrolase: M9189_02200, M9189_10025, M9189_10040.
GDP-L-fucose <=> GDP-4-dehydro-6-deoxy-D-mannose. GDP-L-fucose + NADP+ <=> GDP-4-dehydro-6-deoxy-D-mannose + NADPH + H+ (R05692, EC 1.1.1.271). Catalysed by GDP-L-fucose synthase: M9189_06845, M9189_07945.

Other genes on the map
M9189_10535: N-acetylneuraminate synthase family protein [K01654; EC 2.5.1.56]
wecC (M9189_10480): UDP-N-acetyl-D-mannosamine dehydrogenase [K02472; EC 1.1.1.336]
M9189_00215: Gfo/Idh/MocA family oxidoreductase [K13020; EC 1.1.1.335]
M9189_12475: nucleotide sugar dehydrogenase [K02474; EC 1.1.1.136, 1.1.1.-]

This pathway is Amino sugar and nucleotide sugar metabolism - Xiashengella succiniciproducens.
KEGG pathway alkq00520
Class: Metabolism > Glycan biosynthesis and metabolism

Modules complete in this genome
UDP-GlcA/GalA biosynthesis, UDP-Glc => UDP-GlcA => UDP-GalA (M00999)
GDP-D-Rha4N biosynthesis, Fru-6P => GDP-D-Rha4N (M01006)
GDP-Man biosynthesis, Fru-6P => GDP-Man (M01000)
